Cysteine and methionine metabolism - Paraburkholderia phytofirmans PsJN
KEGG pathway bpy00270
Organism: Paraburkholderia phytofirmans PsJN (Prokaryotes > Bacteria > Betaproteobacteria > Paraburkholderia)
The steps and any description are KEGG's general ones. This genome's genes are matched to them by orthology.
Class: Metabolism > Amino acid metabolism

Cysteine and methionine are sulfur-containing amino acids. Cysteine is synthesized from serine through different pathways in different organism groups. In bacteria and plants, cysteine is converted from serine (via acetylserine) by transfer of hydrogen sulfide. In animals, methionine-derived homocysteine is used as sulfur source and its condensation product with serine (cystathionine) is converted to cysteine. Cysteine is metabolized to pyruvate in multiple routes. Methionine is an essential amino acid, which animals cannot synthesize. In bacteria and plants, methionine is synthesized from aspartate. S-Adenosylmethionine (SAM), synthesized from methionine and ATP, is a methyl group donor in many important transfer reactions including DNA methylation for regulation of gene expression. SAM may also be used to regenerate methionine in the methionine salvage pathway.

Methionine biosynthesis, aspartate => homoserine => methionine (module M00017, partly present):
1. L-Aspartate => 4-Phospho-L-aspartate. ATP + L-Aspartate <=> ADP + 4-Phospho-L-aspartate (R00480, EC 2.7.2.4). Catalysed by aspartate kinase: Bphyt_2506.
2. 4-Phospho-L-aspartate => L-Aspartate 4-semialdehyde. L-Aspartate 4-semialdehyde + Orthophosphate + NADP+ <=> 4-Phospho-L-aspartate + NADPH + H+ (R02291, EC 1.2.1.11). Catalysed by aspartate-semialdehyde dehydrogenase: Bphyt_6846.
3. L-Aspartate 4-semialdehyde <=> L-Homoserine. L-Homoserine + NAD+ <=> L-Aspartate 4-semialdehyde + NADH + H+ (R01773, EC 1.1.1.3). Catalysed by homoserine dehydrogenase: Bphyt_1806. Alternatively: L-Homoserine + NADP+ <=> L-Aspartate 4-semialdehyde + NADPH + H+ (R01775, EC 1.1.1.3). Catalysed by homoserine dehydrogenase: Bphyt_1806.
4. L-Homoserine <=> O-Succinyl-L-homoserine. Succinyl-CoA + L-Homoserine <=> CoA + O-Succinyl-L-homoserine (R01777, EC 2.3.1.46). Catalysed by homoserine O-acetyltransferase/O-succinyltransferase: Bphyt_0335.
5. O-Succinyl-L-homoserine => L-Cystathionine. Reaction R03260. No gene is listed for this step.
6. From the product of step 3: L-Homoserine => O-Phospho-L-homoserine. Reaction R01771. No gene is listed for this step.
7. O-Phospho-L-homoserine => L-Cystathionine. Reaction R13363. No gene is listed for this step.
8. L-Cystathionine => L-Homocysteine. L-Cystathionine + H2O <=> L-Homocysteine + Ammonia + Pyruvate (R01286, EC 4.4.1.13). Catalysed by cysteine-S-conjugate beta-lyase: Bphyt_1852.
9. L-Homocysteine => L-Methionine. 5-Methyltetrahydrofolate + L-Homocysteine <=> Tetrahydrofolate + L-Methionine (R00946, EC 2.1.1.13). Catalysed by 5-methyltetrahydrofolate--homocysteine methyltransferase: Bphyt_0476, Bphyt_0477. Alternatively: 5-Methyltetrahydropteroyltri-L-glutamate + L-Homocysteine <=> Tetrahydropteroyltri-L-glutamate + L-Methionine (R04405, EC 2.1.1.14). Catalysed by 5-methyltetrahydropteroyltriglutamate--homocysteine methyltransferase: Bphyt_5364.

Methionine degradation (module M00035, partly present):
1. L-Methionine => S-Adenosyl-L-methionine. Orthophosphate + Diphosphate + S-Adenosyl-L-methionine <=> ATP + L-Methionine + H2O (R00177, EC 2.5.1.6). Catalysed by S-adenosylmethionine synthetase: Bphyt_0351.
2. S-Adenosyl-L-methionine => S-Adenosyl-L-homocysteine. S-Adenosyl-L-methionine + DNA cytosine <=> S-Adenosyl-L-homocysteine + 5-Methylcytosine in DNA (R04858, EC 2.1.1.37). Catalysed by DNA (cytosine-5)-methyltransferase 1: Bphyt_1143, Bphyt_1155.
3. S-Adenosyl-L-homocysteine => L-Homocysteine. S-Adenosyl-L-homocysteine + H2O <=> Adenosine + L-Homocysteine (R00192, EC 3.13.2.1). Catalysed by adenosylhomocysteinase: Bphyt_3758.
4. L-Serine + L-Homocysteine => L-Cystathionine. Reaction R01290. No gene is listed for this step.

Further reactions:
* S-Adenosylmethioninamine => 5'-Methylthioadenosine. S-Adenosylmethioninamine + Putrescine <=> 5'-Methylthioadenosine + Spermidine (R01920, EC 2.5.1.16). Catalysed by spermidine synthase: Bphyt_3392.
* 5'-Methylthioadenosine => 5-Methylthio-D-ribose. 5'-Methylthioadenosine + H2O <=> Adenine + 5-Methylthio-D-ribose (R01401, EC 3.2.2.9). Catalysed by adenosylhomocysteine nucleosidase: Bphyt_2796.
* 5'-Methylthioadenosine => S-Methyl-5-thio-D-ribose 1-phosphate. 5'-Methylthioadenosine + Orthophosphate <=> Adenine + S-Methyl-5-thio-D-ribose 1-phosphate (R01402, EC 2.4.2.28). Catalysed by purine-nucleoside/S-methyl-5'-thioadenosine phosphorylase / adenosine deaminase: Bphyt_1842.
* 4-Methylthio-2-oxobutanoic acid => L-Methionine. 4-Methylthio-2-oxobutanoic acid + L-Glutamate <=> L-Methionine + 2-Oxoglutarate (R07396, EC 2.6.1.57). Catalysed by aromatic-amino-acid transaminase: Bphyt_1395, Bphyt_5384, Bphyt_6526.
* S-Adenosyl-L-homocysteine => S-Ribosyl-L-homocysteine. S-Adenosyl-L-homocysteine + H2O <=> S-Ribosyl-L-homocysteine + Adenine (R00194, EC 3.2.2.9). Catalysed by adenosylhomocysteine nucleosidase: Bphyt_2796.
* L-Serine <=> O-Acetyl-L-serine. L-Serine + Acetyl-CoA <=> O-Acetyl-L-serine + CoA (R00586, EC 2.3.1.30). Catalysed by serine O-acetyltransferase: Bphyt_2515, Bphyt_4287, Bphyt_6012.
* Methanethiol => L-Methionine. O-Acetyl-L-homoserine + Methanethiol <=> L-Methionine + Acetate (R00651, EC 2.5.1.49). Catalysed by O-acetylhomoserine (thiol)-lyase: Bphyt_2770.
* S-Adenosyl-L-methionine => N-Acyl-L-homoserine lactone + 5'-Methylthioadenosine. Acyl-[acyl-carrier protein] + S-Adenosyl-L-methionine <=> Acyl-carrier protein + 5'-Methylthioadenosine + N-Acyl-L-homoserine lactone (R08940, EC 2.3.1.184). Catalysed by acyl homoserine lactone synthase: Bphyt_4275; acyl homoserine lactone synthase: Bphyt_0126.
* L-Homoserine => O-Acetyl-L-homoserine. Acetyl-CoA + L-Homoserine <=> CoA + O-Acetyl-L-homoserine (R01776, EC 2.3.1.31). Catalysed by homoserine O-acetyltransferase/O-succinyltransferase: Bphyt_0335.
* O-Acetyl-L-homoserine => L-Homocysteine. O-Acetyl-L-homoserine + Hydrogen sulfide <=> L-Homocysteine + Acetate (R01287, EC 2.5.1.49). Catalysed by O-acetylhomoserine (thiol)-lyase: Bphyt_2770.
* O-Acetyl-L-homoserine => L-Homocysteine. O-Acetyl-L-homoserine + Thiosulfate + Thioredoxin + H+ <=> L-Homocysteine + Sulfite + Thioredoxin disulfide + Acetate (R02026). Catalysed by O-acetylhomoserine (thiol)-lyase: Bphyt_2770.
* 2-Oxobutanoate <=> (S)-2-Aminobutanoate. (S)-2-Aminobutanoate + 2-Oxoglutarate <=> 2-Oxobutanoate + L-Glutamate (R10991, EC 2.6.1.42). Catalysed by branched-chain amino acid aminotransferase: Bphyt_3280.
* (S)-2-Aminobutanoate => gamma-L-Glutamyl-L-2-aminobutyrate. ATP + L-Glutamate + (S)-2-Aminobutanoate <=> ADP + Orthophosphate + gamma-L-Glutamyl-L-2-aminobutyrate (R10993, EC 6.3.2.2). Catalysed by glutamate---cysteine ligase: Bphyt_0110, Bphyt_0527, Bphyt_3953.
* gamma-L-Glutamyl-L-2-aminobutyrate => Ophthalmate. ATP + gamma-L-Glutamyl-L-2-aminobutyrate + Glycine <=> ADP + Orthophosphate + Ophthalmate (R10994, EC 6.3.2.3). Catalysed by glutathione synthase: Bphyt_0528.
* O-Succinyl-L-homoserine => L-Homocysteine. O-Succinyl-L-homoserine + Hydrogen sulfide <=> L-Homocysteine + Succinate (R01288, EC 2.5.1.-). Catalysed by O-succinylhomoserine sulfhydrylase: Bphyt_6834.
* L-Cysteine <=> Pyruvate. L-Cysteine + H2O <=> Hydrogen sulfide + Pyruvate + Ammonia (R00782, EC 4.4.1.13). Catalysed by cysteine-S-conjugate beta-lyase: Bphyt_1852.
* 3-Sulfino-L-alanine <=> L-Alanine + Sulfur dioxide (R00863, EC 4.1.1.12). Catalysed by aspartate 4-decarboxylase: Bphyt_0790.
* Mercaptopyruvate => Pyruvate. Mercaptopyruvate + Thioredoxin <=> Hydrogen sulfide + Pyruvate + Thioredoxin disulfide (R03105, EC 2.8.1.2). Catalysed by thiosulfate/3-mercaptopyruvate sulfurtransferase: Bphyt_6785.
* L-Cysteine <=> D-Cysteine (R00903, EC 5.1.1.10). Catalysed by amino-acid racemase: Bphyt_2599.
* L-Cystine => Thiocysteine. L-Cystine + H2O <=> Pyruvate + Ammonia + Thiocysteine (R02408, EC 4.4.1.13). Catalysed by cysteine-S-conjugate beta-lyase: Bphyt_1852.
* L-Serine => Dehydroalanine. L-Serine <=> Dehydroalanine + H2O (R00590, EC 4.3.1.17). Catalysed by L-serine dehydratase: Bphyt_3884, Bphyt_5047.
* O-Phospho-L-serine <=> 3-Phosphonooxypyruvate. O-Phospho-L-serine + 2-Oxoglutarate <=> 3-Phosphonooxypyruvate + L-Glutamate (R04173, EC 2.6.1.52). Catalysed by phosphoserine aminotransferase: Bphyt_3007.
* 3-Phosphonooxypyruvate <=> 3-Phospho-D-glycerate. 3-Phospho-D-glycerate + NAD+ <=> 3-Phosphonooxypyruvate + NADH + H+ (R01513, EC 1.1.1.95). Catalysed by D-3-phosphoglycerate dehydrogenase / 2-oxoglutarate reductase: Bphyt_0303, Bphyt_6458.
* 1-Aminocyclopropane-1-carboxylate => 2-Oxobutanoate. 1-Aminocyclopropane-1-carboxylate + H2O <=> 2-Oxobutanoate + Ammonia (R00997, EC 3.5.99.7). Catalysed by 1-aminocyclopropane-1-carboxylate deaminase: Bphyt_5397.
* O-Acetyl-L-serine => S-Sulfo-L-cysteine. O-Acetyl-L-serine + Thiosulfate <=> S-Sulfo-L-cysteine + Acetate (R03132, EC 2.5.1.144). Catalysed by S-sulfo-L-cysteine synthase (O-acetyl-L-serine-dependent): Bphyt_2993.
* L-Methionine S-oxide => L-Methionine. L-Methionine + Thioredoxin disulfide + H2O <=> L-Methionine S-oxide + Thioredoxin (R02025, EC 1.8.4.14). Catalysed by L-methionine (R)-S-oxide reductase: Bphyt_1276.
* (2R)-3-Sulfolactate <=> 3-Sulfopyruvate. (2R)-3-Sulfolactate + NAD+ <=> 3-Sulfopyruvate + NADH + H+ (R07136, EC 1.1.1.37). Catalysed by malate dehydrogenase: Bphyt_6858.

Compounds on the reference map, across all species:
S-Adenosyl-L-methionine; S-Adenosyl-L-homocysteine; Pyruvate; L-Alanine; L-Aspartate; Glutathione; Sulfate; L-Serine; L-Methionine; Sulfite; L-Cysteine; 2-Oxobutanoate; L-Homocysteine; 5'-Methylthioadenosine; 3-Phospho-D-glycerate; L-Homoserine; Hydrogen sulfide; Methanethiol; L-Aspartate 4-semialdehyde; L-Cystine; L-Cysteate; 3-Sulfino-L-alanine; D-Cysteine; Mercaptopyruvate; O-Acetyl-L-serine; O-Phospho-L-serine; O-Acetyl-L-homoserine; O-Phospho-L-homoserine; O-Succinyl-L-homoserine; S-Adenosylmethioninamine; 4-Methylthio-2-oxobutanoic acid; 1-Aminocyclopropane-1-carboxylate; L-Homocystine; Thiocysteine; Dehydroalanine; L-Cystathionine; (S)-2-Aminobutanoate; L-Methionine S-oxide; 4-Phospho-L-aspartate; 5-Methylthio-D-ribose; N-Formylmethionine; 3-Phosphonooxypyruvate; S-Inosyl-L-homocysteine; S-Ribosyl-L-homocysteine; S-Methyl-5-thio-D-ribose 1-phosphate; S-Methyl-5-thio-D-ribulose 1-phosphate; Nicotianamine; Aminoacyl-L-methionine; S-Glutathionyl-L-cysteine; 3-Sulfinylpyruvate; 3-Sulfopyruvate; 3-Mercaptolactate; S-Sulfo-L-cysteine; Ethylene; 3-(Methylthio)propanoate; Sulfur dioxide; 1-Deoxy-D-xylulose 5-phosphate; HSO3-; (S)-3-Sulfolactate; (2R)-3-Sulfolactate; 1,2-Dihydroxy-5-(methylthio)pent-1-en-3-one; 2,3-Diketo-5-methylthiopentyl-1-phosphate; 2-Hydroxy-3-keto-5-methylthiopentenyl-1-phosphate; N-Acyl-L-homoserine lactone; 5'-S-Methyl-5'-thioinosine; gamma-L-Glutamyl-L-2-aminobutyrate; Ophthalmate; S-Methyl-1-thio-D-xylulose 5-phosphate

Related pathways:
* Glycolysis / Gluconeogenesis; Alanine, aspartate and glutamate metabolism; Glycine, serine and threonine metabolism; Valine, leucine and isoleucine biosynthesis; Taurine and hypotaurine metabolism; Glutathione metabolism; Pyruvate metabolism; Propanoate metabolism; Pantothenate and CoA biosynthesis; Terpenoid backbone biosynthesis; Sulfur metabolism
